Terrisporobacter petrolearius HSE
=================================

Carbohydrate-active enzymes of this genome, by CAZy family (locus or protein name [GenBank protein]).
Taxonomy ID: 1460447
Lineage: cellular organisms; Bacteria; Bacillati; Bacillota; Clostridia; Peptostreptococcales; Peptostreptococcaceae; Terrisporobacter
Glycoside Hydrolases (GH) in 17 proteins; GlycosylTransferases (GT) in 41 proteins; Carbohydrate Esterases (CE) in 11 proteins; Carbohydrate-Binding Modules (CBM) in 3 proteins

GH3
  TPHSE_07020 (BglB) [XAM36429.1]
GH4
  TPHSE_08200 (MalH) [XAM36544.1]
  TPHSE_27160 (PagL) [XAM38432.1]
GH13
  TPHSE_35740 (ApU) [XAM39284.1]
GH18
  TPHSE_15580 [XAM37275.1]
GH23
  TPHSE_33500 (SlT) [XAM39065.1]
  TPHSE_10970 (MltC) [XAM36817.1]
GH25
  TPHSE_27120 [XAM38428.1]
  TPHSE_31250 [XAM38841.1]
  TPHSE_04560 [XAM36184.1]
  TPHSE_20960 [XAM37812.1]
GH77
  TPHSE_00230 (MalQ) [XAM35814.1]
GH113
  TPHSE_06050 [XAM36332.1]
GH190
  TPHSE_37790 [XAM39488.1]
  TPHSE_04100 [XAM36138.1]
GHnc
  TPHSE_40500 [XAM39710.1]
GT1
  TPHSE_18510 (TylcV) [XAM37567.1]
  TPHSE_27740 (TylN) [XAM38490.1]
GT2
  TPHSE_11100 [XAM36830.1]
  TPHSE_29740 (Arnc_2) [XAM38690.1]
  TPHSE_09320 [XAM36652.1]
  TPHSE_11130 [XAM36833.1]
  TPHSE_34270 [XAM39141.1]
  TPHSE_12510 [XAM36970.1]
  TPHSE_09330 (Arnc_1) [XAM36653.1]
  TPHSE_09280 [XAM36648.1]
  TPHSE_34830 [XAM39197.1]
  TPHSE_21500 (EpsH) [XAM37866.1]
  TPHSE_06070 [XAM36334.1]
  TPHSE_12170 (TuaG) [XAM36937.1]
  TPHSE_34800 (fragment) [XAM39194.1]
  TPHSE_29150 (EpsJ) (fragment) [XAM38631.1]
  TPHSE_09340 [XAM36654.1]
  TPHSE_34810 (GlyG) (fragment) [XAM39195.1]
GT4
  TPHSE_10030 (GtfA) [XAM36723.1]
  TPHSE_16430 (Msha_2) [XAM37359.1]
  TPHSE_09300 (fragment) [XAM36650.1]
  TPHSE_09260 (PglA) [XAM36646.1]
  TPHSE_10010 (Msha_1) [XAM36721.1]
  TPHSE_10020 (fragment) [XAM36722.1]
  TPHSE_09270 (Epsf_2) [XAM36647.1]
GT5
  TPHSE_35760 (GlgA) [XAM39286.1]
GT26
  TPHSE_09990 (fragment) [XAM36719.1]
  TPHSE_10000 (fragment) [XAM36720.1]
GT28
  TPHSE_30720 (MurG) [XAM38788.1]
  TPHSE_28260 (Ugtp_3) [XAM38542.1]
  TPHSE_00360 (Ugtp_1) [XAM35823.1]
  TPHSE_13710 (Ugtp_2) [XAM37090.1]
GT32
  TPHSE_09360 [XAM36656.1]
GT35
  TPHSE_35750 (GlgP) [XAM39285.1]
  TPHSE_00180 (Malp_1) [XAM35809.1]
GT51
  TPHSE_12380 (MgT) [XAM36958.1]
  TPHSE_36950 (MtgA) [XAM39405.1]
GT119
  TPHSE_33230 (Ftsw_2) [XAM39038.1]
  TPHSE_30730 (Ftsw_1) [XAM38789.1]
GT122
  TPHSE_09290 (EpsG) [XAM36649.1]
GTnc
  TPHSE_34870 (PseG) [XAM39201.1]
CE4
  TPHSE_30370 [XAM38753.1]
  TPHSE_15530 (Pdaa_2) [XAM37270.1]
  TPHSE_28490 [XAM38565.1]
  TPHSE_34000 [XAM39114.1]
  TPHSE_03800 (Pdaa_1) [XAM36108.1]
  TPHSE_13720 [XAM37091.1]
  TPHSE_03730 [XAM36101.1]
  TPHSE_24170 [XAM38133.1]
  TPHSE_15680 [XAM37285.1]
CE9
  TPHSE_12940 (Naga_2) [XAM37013.1]
  TPHSE_05010 (Naga_1) [XAM36228.1]
CBM13
  TPHSE_03230 [XAM36051.1]
CBM48+GH13
  TPHSE_35790 (GlgB) [XAM39289.1]
CBM50
  TPHSE_39520 [XAM39612.1]